Organism: Alicyclobacillus acidocaldarius subsp. acidocaldarius DSM 446. Proteins placed by automatic annotation (unreviewed entries).

Sub-pathway: alpha-ribazole from 5,6-dimethylbenzimidazole
Step 1 of 2: nicotinate-nucleotide--dimethylbenzimidazole phosphoribosyltransferase (EC 2.4.2.21). Genes: Aaci_1947 (C8WXZ7)
  5,6-dimethylbenzimidazole + nicotinate beta-D-ribonucleotide = alpha-ribazole 5'-phosphate + nicotinate + H(+) [RHEA:11196]

Pathway: alpha-ribazole biosynthesis (nucleoside biosynthesis) in Alicyclobacillus acidocaldarius subsp. acidocaldarius DSM 446.
